Organism: Adhaeribacter swui. Proteins placed by automatic annotation (unreviewed entries).

Sub-pathway: AMP from IMP
Step 1 of 2: adenylosuccinate synthase (EC 6.3.4.4). Genes: purA (HUW51_01575, A0A7G7G2U3)
  IMP + L-aspartate + GTP = N(6)-(1,2-dicarboxyethyl)-AMP + GDP + phosphate + 2 H(+) [RHEA:15753]
Step 2 of 2: adenylosuccinate lyase (EC 4.3.2.2). Genes: purB (HUW51_18435, A0A7G7GBS6)
  (2S)-2-[5-amino-1-(5-phospho-beta-D-ribosyl)imidazole-4-carboxamido]succinate = 5-amino-1-(5-phospho-beta-D-ribosyl)imidazole-4-carboxamide + fumarate [RHEA:23920]
  N(6)-(1,2-dicarboxyethyl)-AMP = fumarate + AMP [RHEA:16853]

Pathway: AMP biosynthesis via de novo pathway (purine metabolism) in Adhaeribacter swui.
